Pathway: Thiamine metabolism - Listeria innocua (serotype 6a)
KEGG pathway lin00730
Organism: Listeria innocua (serotype 6a) (Prokaryotes > Bacteria > Bacilli > Listeria)
Projected from a reference pathway through KEGG orthologs, so not all of it need apply to this organism.
Class: Metabolism > Metabolism of cofactors and vitamins

[Thiamine salvage pathway, HMP/HET => TMP (module M00899, complete in this genome)]
Step 1: 5-(2-Hydroxyethyl)-4-methylthiazole => 4-Methyl-5-(2-phosphooxyethyl)thiazole. ATP + 5-(2-Hydroxyethyl)-4-methylthiazole <=> ADP + 4-Methyl-5-(2-phosphooxyethyl)thiazole (R04448, EC 2.7.1.50). Catalysed by hydroxyethylthiazole kinase: lin0341.
Step 2: New starting compound: 4-Amino-5-hydroxymethyl-2-methylpyrimidine => 4-Amino-2-methyl-5-(phosphooxymethyl)pyrimidine. ATP + 4-Amino-5-hydroxymethyl-2-methylpyrimidine <=> ADP + 4-Amino-2-methyl-5-(phosphooxymethyl)pyrimidine (R03471, EC 2.7.1.49). Catalysed by hydroxymethylpyrimidine/phosphomethylpyrimidine kinase: lin0342.
Step 3: 4-Amino-2-methyl-5-(phosphooxymethyl)pyrimidine => 4-Amino-5-hydroxymethyl-2-methylpyrimidine diphosphate. ATP + 4-Amino-2-methyl-5-(phosphooxymethyl)pyrimidine <=> ADP + 4-Amino-5-hydroxymethyl-2-methylpyrimidine diphosphate (R04509, EC 2.7.4.7). Catalysed by hydroxymethylpyrimidine/phosphomethylpyrimidine kinase: lin0342.
Step 4: 4-Amino-5-hydroxymethyl-2-methylpyrimidine diphosphate + 4-Methyl-5-(2-phosphooxyethyl)thiazole => Thiamin monophosphate. 4-Amino-5-hydroxymethyl-2-methylpyrimidine diphosphate + 4-Methyl-5-(2-phosphooxyethyl)thiazole <=> Diphosphate + Thiamin monophosphate (R03223, EC 2.5.1.3). Catalysed by thiamine-phosphate pyrophosphorylase: lin0343.

[Further reactions]
  Adenylyl-[sulfur-carrier protein] => Thiocarboxy-[sulfur-carrier protein]. [Enzyme]-S-sulfanylcysteine + Adenylyl-[sulfur-carrier protein] + Reduced acceptor <=> AMP + Thiocarboxy-[sulfur-carrier protein] + [Enzyme]-cysteine + Acceptor (R07461, EC 2.8.1.4). Catalysed by tRNA uracil 4-sulfurtransferase: lin1634.
  4-Amino-5-hydroxymethyl-2-methylpyrimidine diphosphate + 2-(2-Carboxy-4-methylthiazol-5-yl)ethyl phosphate => Thiamin monophosphate. 4-Amino-5-hydroxymethyl-2-methylpyrimidine diphosphate + 2-(2-Carboxy-4-methylthiazol-5-yl)ethyl phosphate <=> Thiamin monophosphate + Diphosphate + CO2 (R10712, EC 2.5.1.3). Catalysed by thiamine-phosphate pyrophosphorylase: lin0343.
  Thiamin monophosphate => Thiamine. Thiamin monophosphate + H2O <=> Thiamine + Orthophosphate (R02135, EC 3.1.3.100). Catalysed by ribosome biogenesis GTPase / thiamine phosphate phosphatase: lin1933, lin1369.
  Thiamine => Thiamin diphosphate. ATP + Thiamine <=> AMP + Thiamin diphosphate (R00619, EC 2.7.6.2). Catalysed by thiamine pyrophosphokinase: lin1931.
  Thiamin diphosphate => Thiamin monophosphate. Thiamin diphosphate + H2O <=> Thiamin monophosphate + Orthophosphate (R00615, EC 3.6.1.-). Catalysed by ribosome biogenesis GTPase / thiamine phosphate phosphatase: lin1933, lin1369.
  Thiamin diphosphate => Thiamin triphosphate. Thiamin diphosphate + ADP <=> Thiamin triphosphate + AMP (R11319, EC 2.7.4.3). Catalysed by adenylate kinase: adk.
  Thiamine => 4-Amino-5-hydroxymethyl-2-methylpyrimidine + 5-(2-Hydroxyethyl)-4-methylthiazole. Thiamine + H2O <=> 4-Amino-5-hydroxymethyl-2-methylpyrimidine + 5-(2-Hydroxyethyl)-4-methylthiazole + H+ (R02133, EC 3.5.99.2). Catalysed by thiaminase (transcriptional activator TenA): lin0340.
  4-Amino-5-aminomethyl-2-methylpyrimidine => 4-Amino-5-hydroxymethyl-2-methylpyrimidine. 4-Amino-5-aminomethyl-2-methylpyrimidine + H2O <=> 4-Amino-5-hydroxymethyl-2-methylpyrimidine + Ammonia (R09993, EC 3.5.99.2). Catalysed by thiaminase (transcriptional activator TenA): lin0340.
  D-Glyceraldehyde 3-phosphate + Pyruvate => 1-Deoxy-D-xylulose 5-phosphate. Pyruvate + D-Glyceraldehyde 3-phosphate <=> 1-Deoxy-D-xylulose 5-phosphate + CO2 (R05636, EC 2.2.1.7). Catalysed by 1-deoxy-D-xylulose-5-phosphate synthase: tktB.
  [Enzyme]-cysteine + L-Cysteine => [Enzyme]-S-sulfanylcysteine. [Enzyme]-cysteine + L-Cysteine <=> [Enzyme]-S-sulfanylcysteine + L-Alanine (R07460, EC 2.8.1.7). Catalysed by cysteine desulfurase: lin2130, lin1635, lin1548.

[Compounds on the reference map, across all species]
NAD+; Pyridoxal phosphate; Pyruvate; Glycine; Thiamin diphosphate; L-Tyrosine; L-Cysteine; D-Glyceraldehyde 3-phosphate; Thiamine; Thiamin monophosphate; 4-Amino-5-hydroxymethyl-2-methylpyrimidine; Thiamine acetic acid; Thiamin triphosphate; Aminoimidazole ribotide; 5-(2-Hydroxyethyl)-4-methylthiazole; 4-Methyl-5-(2-phosphooxyethyl)thiazole; 4-Amino-2-methyl-5-(phosphooxymethyl)pyrimidine; 4-Amino-5-hydroxymethyl-2-methylpyrimidine diphosphate; Thiamine aldehyde; 1-Deoxy-D-xylulose 5-phosphate; Iminoglycine; Sulfur-carrier protein; [Enzyme]-cysteine; [Enzyme]-S-sulfanylcysteine; Adenylyl-[sulfur-carrier protein]; Thiocarboxy-[sulfur-carrier protein]; N-Formyl-4-amino-5-aminomethyl-2-methylpyrimidine; 2-[(2R,5Z)-2-Carboxy-4-methylthiazol-5(2H)-ylidene]ethyl phosphate; 2-(2-Carboxy-4-methylthiazol-5-yl)ethyl phosphate; 4-Amino-5-aminomethyl-2-methylpyrimidine; ADP-5-ethyl-4-methylthiazole-2-carboxylate

[Modules complete in this genome]
  Thiamine salvage pathway, HMP/HET => TMP (M00899)

[Related pathways]
  Glycolysis / Gluconeogenesis; Purine metabolism; Glycine, serine and threonine metabolism; Cysteine and methionine metabolism; Phenylalanine, tyrosine and tryptophan biosynthesis; Vitamin B6 metabolism
